EMBL GEMs Bermanella marisrubri RED65: Oxidative Phosphorylation
Organism: Bermanella marisrubri RED65
21 reactions and 37 genes.
The model file names no subsystems; reactions are grouped by the subsystem or pathway that their identifiers have in BiGG, VMH, KEGG or MetaCyc, so a group may be only a fragment of its pathway.

1. ATP synthase (four protons for one ATP) (periplasm), EC 3.6.3.14
   ADP [cytosol] + Phosphate [cytosol] + 4 H+ [periplasm] → ATP [cytosol] + 3 H+ [cytosol] + H2O [cytosol]
   Genes: WP_007019242.1 and WP_007019243.1 and WP_007019244.1 and WP_007019245.1 and WP_007019246.1 and WP_007019247.1 and WP_007019248.1 and WP_007019249.1

2. Cytochrome oxidase bd (ubiquinol-8: 2 protons) (periplasm)
   2 H+ [cytosol] + 0.5 O2 [cytosol] + Ubiquinol-8 [cytosol] → H2O [cytosol] + Ubiquinone-8 [cytosol] + 2 H+ [periplasm]
   Genes: WP_007016596.1 and WP_007016597.1

3. Glycerol-3-phosphate dehydrogenase (ubiquinone-8)
   Glycerol 3-phosphate + Ubiquinone-8 → Dihydroxyacetone phosphate + Ubiquinol-8  (cytosol)
   Genes: WP_007017724.1

4. Glycerol-3-phosphate dehydrogenase (menaquinone-8)
   Glycerol 3-phosphate + Menaquinone 8 → Dihydroxyacetone phosphate + Menaquinol 8  (cytosol)
   Genes: WP_007017724.1

5. NADH dehydrogenase (menaquinone-8 & 0 protons)
   H+ + Menaquinone 8 + NADH → Menaquinol 8 + NAD+  (cytosol)
   Genes: WP_007016899.1 or WP_040297431.1

6. NADH dehydrogenase (ubiquinone-8 )
   H+ + NADH + Ubiquinone-8 → NAD+ + Ubiquinol-8  (cytosol)
   Genes: WP_040297431.1

7. NADPH Quinone Reductase (Ubiquinone-8)
   H+ + NADPH + Ubiquinone-8 → NADP+ + Ubiquinol-8  (cytosol)
   Genes: WP_007018730.1 or WP_007018894.1

8. NADPH Quinone Reductase (Menaquinone-8)
   H+ + Menaquinone 8 + NADPH → Menaquinol 8 + NADP+  (cytosol)
   Genes: WP_007016899.1 or WP_007018894.1

9. NAD transhydrogenase, EC 1.6.1.3
   NAD+ + NADPH → NADH + NADP+  (cytosol)
   Genes: WP_007017677.1 or (WP_007018042.1 and WP_007018044.1)

10. Nitrite Reductase (NADH), EC 1.7.1.4
   5 H+ + 3 NADH + Nitrite → 2 H2O + 3 NAD+ + Ammonium  (cytosol)
   Genes: WP_007016483.1 and WP_007016484.1

11. QRr
   H+ + NADPH + Ubiquinone → NADP+ + Ubiquinol  (cytosol)
   Genes: WP_007018730.1

12. Succinate dehydrogenase (irreversible)
   Ubiquinone-8 + Succinate → Fumarate + Ubiquinol-8  (cytosol)
   Genes: WP_007017028.1 and WP_007017029.1 and WP_007017030.1 and WP_007017031.1

13. NAD(P) transhydrogenase, EC 1.6.1.1
   NADH [cytosol] + NADP+ [cytosol] + 2 H+ [extracellular space] → 2 H+ [cytosol] + NAD+ [cytosol] + NADPH [cytosol]
   Genes: WP_007018042.1 and WP_007018044.1

14. NAD(P) transhydrogenase (periplasm), EC 1.6.1.1
   NADH [cytosol] + NADP+ [cytosol] + 2 H+ [periplasm] → 2 H+ [cytosol] + NAD+ [cytosol] + NADPH [cytosol]
   Genes: WP_007018042.1 and WP_007018044.1

15. Thioredoxin reductase (NADPH), EC 1.8.1.9
   H+ + NADPH + Oxidized thioredoxin → NADP+ + Reduced thioredoxin  (cytosol)
   Genes: WP_007016407.1 or WP_007017455.1 or WP_007017933.1 or WP_007019300.1 or (WP_007017933.1 and WP_007017995.1)

16. CYO1a
   2 H+ [cytosol] + 2 Ferricytochrome c [cytosol] + Ubiquinol [cytosol] → 2 H+ [extracellular space] + 2 Ferrocytochrome c C42H53FeN8O6S2 [cytosol] + Ubiquinone [cytosol]

17. CYO1b
   0.5 O2 + 2 Ferrocytochrome c C42H53FeN8O6S2 → H2O + 2 Ferricytochrome c  (cytosol)
   Genes: (WP_007017127.1 and WP_007017128.1 and WP_007017129.1 and WP_007017130.1) or (WP_007018191.1 and WP_007018192.1 and WP_007018193.1 and WP_040297888.1)

18. Glycerol-3-phosphate dehydrogenase (demethylmenaquinone-8), EC 1.1.99.5
   2-Demethylmenaquinone 8 + Glycerol 3-phosphate → 2-Demethylmenaquinol 8 + Dihydroxyacetone phosphate  (cytosol)
   Genes: WP_007017724.1

19. Tetrathionate Dehydrogenase Demethylmenaquinol 8 periplasm
   2-Demethylmenaquinol 8 [cytosol] + Tetrathionate [periplasm] → 2-Demethylmenaquinone 8 [cytosol] + 2 H+ [periplasm] + 2 Thiosulfate [periplasm]

20. NADH dehydrogenase (demethylmenaquinone-8 & 0 protons)
   2-Demethylmenaquinone 8 + H+ + NADH → 2-Demethylmenaquinol 8 + NAD+  (cytosol)
   Genes: WP_040297431.1

21. Trimethylamine N-oxide reductase (demethylmenaquinol 8)
   2-Demethylmenaquinol 8 [cytosol] + H+ [extracellular space] + Trimethylamine N-oxide [extracellular space] → 2-Demethylmenaquinone 8 [cytosol] + H2O [extracellular space] + Trimethylamine [extracellular space]

Genes: WP_007019242.1, WP_007019243.1, WP_007019244.1, WP_007019245.1, WP_007019246.1, WP_007019247.1, WP_007019248.1, WP_007019249.1, WP_007017127.1, WP_007017128.1, WP_007017129.1, WP_007017130.1, WP_007018191.1, WP_007018192.1, WP_007018193.1, WP_040297888.1, WP_007016596.1, WP_007016597.1, WP_007017724.1, WP_007016899.1, WP_040297431.1, WP_007018730.1, WP_007018894.1, WP_007017677.1, WP_007018042.1, WP_007018044.1, WP_007016483.1, WP_007016484.1, WP_007017028.1, WP_007017029.1, WP_007017030.1, WP_007017031.1, WP_007016407.1, WP_007017455.1, WP_007017933.1, WP_007019300.1, WP_007017995.1